Biosynthesis of various antibiotics - Actinomadura welshii
KEGG pathway aws00998
Organism: Actinomadura welshii (Prokaryotes > Bacteria > Actinomycetota > Actinomadura)
Genes are placed on KEGG's reference pathway by orthology. The organism may not use every step.
Class: Metabolism > Biosynthesis of other secondary metabolites

## Reactions
L-Dihydroanticapsin => L-Anticapsin. L-Dihydroanticapsin + NAD+ <=> L-Anticapsin + NADH + H+ (R10917, EC 1.1.1.385). Catalysed by dihydroanticapsin dehydrogenase: ACN3XK_73665.
(2S)-2-Nitrobutanedioate => Nitrite. (2S)-2-Nitrobutanedioate <=> Fumarate + Nitrite (R12947, EC 4.3.99.5). Catalysed by nitrosuccinate lyase: pcaB (ACN3XK_28900), pcaB (ACN3XK_29825).
O-Phospho-L-serine => N-[(2S)-2-Amino-2-carboxyethyl]-L-glutamate. O-Phospho-L-serine + L-Glutamate <=> N-[(2S)-2-Amino-2-carboxyethyl]-L-glutamate + Orthophosphate (R11705, EC 2.5.1.140). Catalysed by N-(2-amino-2-carboxyethyl)-L-glutamate synthase: sbnA (ACN3XK_23440), sbnA (ACN3XK_23740).
